Organism: Aquiflexum balticum DSM 16537. Proteins placed by automatic annotation (unreviewed entries).

Sub-pathway: N(2)-acetyl-L-ornithine from L-glutamate
Step 1 of 4: amino-acid N-acetyltransferase (EC 2.3.1.1); glutamate N-acetyltransferase (EC 2.3.1.35). Genes: argJ (SAMN00777080_0469, A0A1W2GZG0)
  L-glutamate + acetyl-CoA = N-acetyl-L-glutamate + CoA + H(+) [RHEA:24292]
  N(2)-acetyl-L-ornithine + L-glutamate = N-acetyl-L-glutamate + L-ornithine [RHEA:15349]
Step 2 of 4: acetylglutamate kinase (EC 2.7.2.8). Genes: argB (SAMN00777080_0466, A0A1W2GZ96), argB (SAMN00777080_3143, A0A1W2H6E0)
  N-acetyl-L-glutamate + ATP = N-acetyl-L-glutamyl 5-phosphate + ADP [RHEA:14629]
Step 3 of 4: N-acetyl-gamma-glutamyl-phosphate reductase (EC 1.2.1.38). Genes: argC (SAMN00777080_0468, A0A1W2GZ68), argC (SAMN00777080_3146, A0A1W2H6H4)
  N-acetyl-L-glutamate 5-semialdehyde + phosphate + NADP(+) = N-acetyl-L-glutamyl 5-phosphate + NADPH + H(+) [RHEA:21588]
Step 4 of 4: acetylornithine transaminase (EC 2.6.1.11). Genes: argD (SAMN00777080_0467, A0A1W2GZW6)
  N(2)-acetyl-L-ornithine + 2-oxoglutarate = N-acetyl-L-glutamate 5-semialdehyde + L-glutamate [RHEA:18049]

Sub-pathway: carbamoyl phosphate from bicarbonate
Step 1 of 1: carbamoyl-phosphate synthase (glutamine-hydrolyzing) (EC 6.3.5.5). Genes: carA (SAMN00777080_0153, A0A1W2GY42)
  hydrogencarbonate + L-glutamine + 2 ATP + H2O = carbamoyl phosphate + L-glutamate + 2 ADP + phosphate + 2 H(+) [RHEA:18633]
  L-glutamine + H2O = L-glutamate + NH4(+) [RHEA:15889]

Sub-pathway: L-arginine from L-ornithine and carbamoyl phosphate
Step 3 of 3: argininosuccinate lyase (EC 4.3.2.1). Genes: argH (SAMN00777080_3141, A0A1W2H797)
  2-(N(omega)-L-arginino)succinate = fumarate + L-arginine [RHEA:24020]

Not placed at a step:
Member: N-succinylornithine carbamoyltransferase (EC 2.1.3.11). Genes: argF' (SAMN00777080_3144, A0A1W2H6K5)
  N(2)-succinyl-L-ornithine + carbamoyl phosphate = N(2)-succinyl-L-citrulline + phosphate + H(+) [RHEA:25884]
Other members. Genes: SAMN00777080_3147 (A0A1W2H703)

Pathway: L-arginine biosynthesis (amino-acid biosynthesis) in Aquiflexum balticum DSM 16537.
